Organism: Trochodendron aralioides
Source: MapMan bin assignment (PLAZA 5.0)

Genes assigned to this bin (8):
TAR362G0461, TAR626G0981, TAR624G0179, TAR413G0008, TAR626G0158, TAR636G0829, TAR365G0206, TAR376G0530

MapMan bin: Protein modification > phosphorylation > AGC protein kinase superfamily > protein kinase (AGC-VII/NDR)
Identifier: 18.4.6.4
Parent bin: Protein modification > phosphorylation > AGC protein kinase superfamily
